# Neisseria meningitidis WUE 2594

Carbohydrate-active enzymes of this genome, by CAZy family (locus or protein name [GenBank protein]).
Taxonomy ID: 942513
Lineage: cellular organisms; Bacteria; Pseudomonadati; Pseudomonadota; Betaproteobacteria; Neisseriales; Neisseriaceae; Neisseria; Neisseria meningitidis
Glycoside Hydrolases (GH) in 8 proteins; GlycosylTransferases (GT) in 17 proteins; Carbohydrate Esterases (CE) in 1 proteins; Carbohydrate-Binding Modules (CBM) in 3 proteins

GH3
  NMAA_0373 (NagZ) [CBY90233.1]
GH23
  NMAA_1171 [CBY91087.1]
  NMAA_0208 [CBY90048.1]
GH23+CBM50+CBM50
  NMAA_1029 [CBY90933.1]
GH102
  NMAA_0023 (MltA) [CBY89847.1]
GH103
  NMAA_1013 (MltB) [CBY90916.1]
GH108
  NMAA_0809 [CBY90693.1]
GHnc
  NMAA_1712 [CBY91655.1]
GT2
  NMAA_0228 (LgtA) [CBY90068.1]
  NMAA_1417 (LgtF) [CBY91348.1]
  NMAA_1896 (SacD) [CBY91844.1]
GT4
  NMAA_0324 [CBY90171.1]
  NMAA_1418 (RfaK) (fragment) [CBY91349.1]
GT9
  NMAA_1935 (RfaC) [CBY91887.1]
  NMAA_1221 (RfaF) [CBY91140.1]
GT19
  NMAA_1780 (LpxB) [CBY91727.1]
GT25
  NMAA_0229 (Lgtb1) [CBY90069.1]
  NMAA_0230 (Lgtb2) [CBY90070.1]
GT28
  NMAA_1513 (MurG) [CBY91449.1]
GT30
  NMAA_0014 (KdtA) [CBY89835.1]
GT51
  NMAA_1572 (MtgA) [CBY91512.1]
  NMAA_0336 (PonA) [CBY90183.1]
GT52
  NMAA_0721 (LsT) [CBY90598.1]
GT107+GT107
  NMAA_1891 (LipA) [CBY91839.1]
GT119
  NMAA_1514 (FtsW) [CBY91450.1]
CE11
  NMAA_0016 (LpxC) [CBY89837.1]
CBM50
  NMAA_1872 [CBY91819.1]
CBM50+CBM50
  NMAA_1187 [CBY91105.1]